A KEGG organism pathway
Organism: Candidatus Methylospira mobilis (Prokaryotes > Bacteria > other Gammaproteobacteria > Methylospira)
Derived from the reference map by orthology, which does not show that the pathway is active here.

[Interactions and regulation (reference wiring, genes placed by orthology)]
  beta-Lactam antibiotics inhibits F6R98_14145 [mrcA], mrdA, F6R98_04815 [ftsI] and the complex of F6R98_13290 [acrA]/F6R98_00460 [acrA] + F6R98_01585 [tolC] group (F6R98_01585 [tolC], F6R98_04155 [tolC], F6R98_01075 [tolC], F6R98_13280 [oprM], F6R98_00470 [oprM]).
  beta-Lactam antibiotics indirectly activates F6R98_13130 [ampG].
  F6R98_13130 [ampG] indirectly activates nagZ.

[Genes]
  F6R98_13130: AmpG family muropeptide MFS transporter [K08218]
  nagZ (F6R98_13915): beta-N-acetylhexosaminidase [K01207; EC 3.2.1.52]
  F6R98_13290: efflux RND transporter periplasmic adaptor subunit [K03585]
  F6R98_00460: efflux RND transporter periplasmic adaptor subunit [K03585]
  F6R98_13280: efflux transporter outer membrane subunit [K18139]
  F6R98_00470: efflux transporter outer membrane subunit [K18139]
  F6R98_01585: TolC family protein [K12340]
  F6R98_04155: TolC family protein [K12340]
  F6R98_01075: hypothetical protein [K12340]
  F6R98_14145: penicillin-binding protein 1A [K05366; EC 2.4.99.28, 3.4.16.4]
  mrdA (F6R98_01655): penicillin-binding protein 2 [K05515; EC 3.4.16.4]
  F6R98_04815: penicillin-binding protein 2 [K03587; EC 3.4.16.4]

The pathway described above: beta-Lactam resistance - Candidatus Methylospira mobilis
KEGG pathway mmob01501
Class: Human Diseases > Drug resistance: antimicrobial
